Pathway: Phenylalanine, tyrosine and tryptophan biosynthesis - Arcobacter ellisii
KEGG pathway aell00400
Organism: Arcobacter ellisii (Prokaryotes > Bacteria > Campylobacterota > Arcobacter)
Derived from the reference map by orthology, which does not show that the pathway is active here.
Class: Metabolism > Amino acid metabolism

Shikimate pathway, phosphoenolpyruvate + erythrose-4P => chorismate (module M00022, complete in this genome):
1) Phosphoenolpyruvate + D-Erythrose 4-phosphate => 2-Dehydro-3-deoxy-D-arabino-heptonate 7-phosphate. Phosphoenolpyruvate + D-Erythrose 4-phosphate + H2O <=> 2-Dehydro-3-deoxy-D-arabino-heptonate 7-phosphate + Orthophosphate (R01826, EC 2.5.1.54). Catalysed by 3-deoxy-7-phosphoheptulonate synthase: aroG (AELL_0372).
2) 2-Dehydro-3-deoxy-D-arabino-heptonate 7-phosphate => 3-Dehydroquinate. 2-Dehydro-3-deoxy-D-arabino-heptonate 7-phosphate <=> 3-Dehydroquinate + Orthophosphate (R03083, EC 4.2.3.4). Catalysed by 3-dehydroquinate synthase: aroB (AELL_1683).
3) 3-Dehydroquinate <=> 3-Dehydroshikimate. 3-Dehydroquinate <=> 3-Dehydroshikimate + H2O (R03084, EC 4.2.1.10). Catalysed by 3-dehydroquinate dehydratase II: aroD (AELL_0641).
4) 3-Dehydroshikimate <=> Shikimate. Shikimate + NADP+ <=> 3-Dehydroshikimate + NADPH + H+ (R02413, EC 1.1.1.25). Catalysed by shikimate dehydrogenase: aroE (AELL_1331).
5) Shikimate => Shikimate 3-phosphate. ATP + Shikimate <=> ADP + Shikimate 3-phosphate (R02412, EC 2.7.1.71). Catalysed by shikimate kinase: aroK (AELL_0521).
6) Shikimate 3-phosphate <=> 5-O-(1-Carboxyvinyl)-3-phosphoshikimate. Phosphoenolpyruvate + Shikimate 3-phosphate <=> Orthophosphate + 5-O-(1-Carboxyvinyl)-3-phosphoshikimate (R03460, EC 2.5.1.19). Catalysed by 3-phosphoshikimate 1-carboxyvinyltransferase: aroA (AELL_2541).
7) 5-O-(1-Carboxyvinyl)-3-phosphoshikimate => Chorismate. 5-O-(1-Carboxyvinyl)-3-phosphoshikimate <=> Chorismate + Orthophosphate (R01714, EC 4.2.3.5). Catalysed by chorismate synthase: aroC (AELL_1999).

Tryptophan biosynthesis, chorismate => tryptophan (module M00023, complete in this genome):
1) Chorismate => Anthranilate. Chorismate + Ammonia <=> Anthranilate + Pyruvate + H2O (R00985, EC 4.1.3.27). Catalysed by anthranilate synthase component I: trpE (AELL_0832); anthranilate synthase component II: trpG (AELL_2494). Alternatively: Chorismate + L-Glutamine <=> Anthranilate + Pyruvate + L-Glutamate (R00986, EC 4.1.3.27). Catalysed by anthranilate synthase component I: trpE; anthranilate synthase component II: trpG.
2) Anthranilate <=> N-(5-Phospho-D-ribosyl)anthranilate. N-(5-Phospho-D-ribosyl)anthranilate + Diphosphate <=> Anthranilate + 5-Phospho-alpha-D-ribose 1-diphosphate (R01073, EC 2.4.2.18). Catalysed by anthranilate phosphoribosyltransferase: trpD (AELL_1567).
3) N-(5-Phospho-D-ribosyl)anthranilate <=> 1-(2-Carboxyphenylamino)-1-deoxy-D-ribulose 5-phosphate (R03509, EC 5.3.1.24). Catalysed by phosphoribosylanthranilate isomerase: trpF (AELL_0997).
4) 1-(2-Carboxyphenylamino)-1-deoxy-D-ribulose 5-phosphate <=> Indoleglycerol phosphate. 1-(2-Carboxyphenylamino)-1-deoxy-D-ribulose 5-phosphate <=> Indoleglycerol phosphate + CO2 + H2O (R03508, EC 4.1.1.48). Catalysed by indole-3-glycerol phosphate synthase: trpC (AELL_1007).
5) Indoleglycerol phosphate <=> L-Tryptophan. L-Serine + Indoleglycerol phosphate <=> L-Tryptophan + D-Glyceraldehyde 3-phosphate + H2O (R02722, EC 4.2.1.20). Catalysed by tryptophan synthase alpha chain: trpA (AELL_2169); tryptophan synthase beta chain: trpB1 (AELL_0844), trpB2 (AELL_1582).

Tyrosine biosynthesis, chorismate => HPP => tyrosine (module M00025, partly present):
1) Chorismate <=> Prephenate (R01715, EC 5.4.99.5). Catalysed by chorismate mutase / prephenate dehydratase: AELL_2417, pheA (AELL_2594).
2) Prephenate <=> 3-(4-Hydroxyphenyl)pyruvate. Prephenate + NAD+ <=> 3-(4-Hydroxyphenyl)pyruvate + CO2 + NADH + H+ (R01728, EC 1.3.1.12). Catalysed by prephenate dehydrogenase: tyrA (AELL_1478).
3) 3-(4-Hydroxyphenyl)pyruvate <=> L-Tyrosine. L-Tyrosine + 2-Oxoglutarate <=> 3-(4-Hydroxyphenyl)pyruvate + L-Glutamate (R00734, EC 2.6.1.1, 2.6.1.9). Catalysed by aspartate aminotransferase: aspB (AELL_1056); histidinol-phosphate aminotransferase: hisC (AELL_2593).

Further reactions:
- Prephenate => Phenylpyruvate. Prephenate <=> Phenylpyruvate + H2O + CO2 (R01373, EC 4.2.1.51). Catalysed by chorismate mutase / prephenate dehydratase: AELL_2417, pheA.
- Phenylpyruvate <=> L-Phenylalanine. L-Phenylalanine + 2-Oxoglutarate <=> Phenylpyruvate + L-Glutamate (R00694, EC 2.6.1.1, 2.6.1.9). Catalysed by aspartate aminotransferase: aspB; histidinol-phosphate aminotransferase: hisC.
- L-Arogenate => L-Phenylalanine. L-Arogenate <=> L-Phenylalanine + H2O + CO2 (R00691, EC 4.2.1.51). Catalysed by chorismate mutase / prephenate dehydratase: AELL_2417, pheA.
- Indoleglycerol phosphate <=> Indole. Indoleglycerol phosphate <=> Indole + D-Glyceraldehyde 3-phosphate (R02340, EC 4.2.1.20). Catalysed by tryptophan synthase alpha chain: trpA; tryptophan synthase beta chain: trpB1, trpB2.
- Indole => L-Tryptophan. L-Serine + Indole <=> L-Tryptophan + H2O (R00674, EC 4.2.1.20). Catalysed by tryptophan synthase alpha chain: trpA; tryptophan synthase beta chain: trpB1, trpB2.

Modules complete in this genome:
- Shikimate pathway, phosphoenolpyruvate + erythrose-4P => chorismate (M00022)
- Tryptophan biosynthesis, chorismate => tryptophan (M00023)
